Organism: Cenchrus purpureus
Source: MapMan bin assignment (PLAZA 5.0)

Subgroup 1 (45):
GWHGAORA046412, GWHGAORA015901, GWHGAORA003613, GWHGAORA021498, GWHGAORA044203, GWHGAORA063032, GWHGAORA029685, GWHGAORA038956, GWHGAORA038574, GWHGAORA015087, GWHGAORA014682, GWHGAORA058896, GWHGAORA063067, GWHGAORA062482, GWHGAORA034548, GWHGAORA032163, GWHGAORA026218, GWHGAORA028294, GWHGAORA064420, GWHGAORA060013, GWHGAORA025676, GWHGAORA058903, GWHGAORA011084, GWHGAORA040074, GWHGAORA042605,
GWHGAORA040075, GWHGAORA052371, GWHGAORA024654, GWHGAORA005331, GWHGAORA018186, GWHGAORA022021, GWHGAORA020451, GWHGAORA021447, GWHGAORA065411, GWHGAORA003988, GWHGAORA042258, GWHGAORA030029, GWHGAORA061207, GWHGAORA058146, GWHGAORA039285, GWHGAORA044778, GWHGAORA003929, GWHGAORA050130, GWHGAORA056817, GWHGAORA026212

Subgroup 2 (10):
GWHGAORA001424, GWHGAORA019189, GWHGAORA019249, GWHGAORA019536, GWHGAORA028955, GWHGAORA051043, GWHGAORA051411, GWHGAORA051420, GWHGAORA057569, GWHGAORA057580

Subgroup 3 (6):
GWHGAORA021996, GWHGAORA022442, GWHGAORA022443, GWHGAORA062157, GWHGAORA062158, GWHGAORA062506

MapMan bin: RNA biosynthesis > transcriptional regulation > C2C2 transcription factor superfamily > GATA trancription factor families
Identifier: 15.5.1.3
Parent bin: RNA biosynthesis > transcriptional regulation > C2C2 transcription factor superfamily
Child terms with annotated genes: RNA biosynthesis > transcriptional regulation > C2C2 transcription factor superfamily > GATA trancription factor families > transcription factor (A/B-GATA) (45); RNA biosynthesis > transcriptional regulation > C2C2 transcription factor superfamily > GATA trancription factor families > transcription factor (C-GATA) (10); RNA biosynthesis > transcriptional regulation > C2C2 transcription factor superfamily > GATA trancription factor families > transcription factor (D-GATA) (6)
